Chorismate biosynthesis in Cyanobacterium stanieri PCC 7202

Class: Metabolic intermediate biosynthesis. Proteins placed by automatic annotation (unreviewed entries).

Sub-pathway: chorismate from D-erythrose 4-phosphate and phosphoenolpyruvate
Step 2 of 7: 3-dehydroquinate synthase (EC 4.2.3.4). Genes: aroB (Cyast_1554, K9YM81)
  7-phospho-2-dehydro-3-deoxy-D-arabino-heptonate = 3-dehydroquinate + phosphate [RHEA:21968]
Step 3 of 7: 3-dehydroquinate dehydratase (EC 4.2.1.10). Genes: aroQ (Cyast_0133, K9YGM8)
  3-dehydroquinate = 3-dehydroshikimate + H2O [RHEA:21096]
Step 4 of 7: shikimate dehydrogenase (NADP(+)) (EC 1.1.1.25). Genes: aroE (Cyast_0308, K9YJM7)
  shikimate + NADP(+) = 3-dehydroshikimate + NADPH + H(+) [RHEA:17737]
Step 5 of 7: shikimate kinase (EC 2.7.1.71). Genes: aroK (Cyast_1341, K9YK29)
  shikimate + ATP = 3-phosphoshikimate + ADP + H(+) [RHEA:13121]
Step 6 of 7: 3-phosphoshikimate 1-carboxyvinyltransferase (EC 2.5.1.19). Genes: aroA (Cyast_1844, K9YLQ8)
  3-phosphoshikimate + phosphoenolpyruvate = 5-O-(1-carboxyvinyl)-3-phosphoshikimate + phosphate [RHEA:21256]
Step 7 of 7: chorismate synthase (EC 4.2.3.5). Genes: aroC (Cyast_1657, K9YNE2)
  5-O-(1-carboxyvinyl)-3-phosphoshikimate = chorismate + phosphate [RHEA:21020]
